Organism: Serinicoccus hydrothermalis JLT9, genome GCF_001685415.1 (Actinomycetota); 12 of 15 orthologous groups of one pathway present.

- AccA, Acetyl-CoA carboxylase alpha subunit (COG0825; EC 6.4.1.2): SGUI_RS16065 (WP_066641950.1, 657 aa)
- AccD, Acetyl-CoA carboxylase beta subunit (COG0777; EC 6.4.1.2): SGUI_RS16065 (WP_066641950.1, 657 aa)
- FabD, Malonyl CoA-acyl carrier protein transacylase (COG0331; EC 2.3.1.39): SGUI_RS00590 (WP_066634917.1, 309 aa)
- FabH, 3-oxoacyl-[acyl-carrier-protein] synthase III (COG0332; EC 2.3.1.41;EC 2.3.1.180): SGUI_RS00585 (WP_066634915.1, 343 aa), SGUI_RS06695 (WP_191090959.1, 340 aa)
- FabG, 3-oxoacyl-[acyl-carrier-protein] reductase (COG1028; EC 1.1.1.100): SGUI_RS01440 (WP_191090932.1, 245 aa), SGUI_RS03595 (WP_066636393.1, 254 aa), SGUI_RS04780 (WP_066636961.1, 300 aa), SGUI_RS08345 (WP_066638662.1, 255 aa), SGUI_RS08945 (WP_066638978.1, 266 aa), SGUI_RS09445 (WP_066639232.1, 268 aa), SGUI_RS10240 (WP_066639636.1, 286 aa), SGUI_RS11850 (WP_066640495.1, 680 aa), SGUI_RS12650 (WP_066640857.1, 256 aa), SGUI_RS13670 (WP_066641203.1, 252 aa), SGUI_RS13775 (WP_083190693.1, 123 aa), SGUI_RS13915 (WP_066641282.1, 262 aa), SGUI_RS14540 (WP_066641478.1, 470 aa), SGUI_RS15130 (WP_066641649.1, 244 aa)
- FabI, Enoyl-[acyl-carrier-protein] reductase (COG0623; EC 1.3.1.9): SGUI_RS01445 (WP_066635354.1, 251 aa)
- FabB, 3-oxoacyl-[acyl-carrier-protein] synthase (COG0304; EC 2.3.1.41): SGUI_RS00575 (WP_066634912.1, 418 aa)
- PaaJ, Acetyl-CoA acetyltransferase (COG0183; EC 2.3.1.9): SGUI_RS01780 (WP_066642597.1, 401 aa), SGUI_RS04020 (WP_066636606.1, 402 aa), SGUI_RS06265 (WP_066637666.1, 401 aa), SGUI_RS06710 (WP_066637894.1, 407 aa), SGUI_RS13665 (WP_066641201.1, 389 aa), SGUI_RS14535 (WP_066641477.1, 428 aa)
- FadB, 3-hydroxyacyl-CoA dehydrogenase (COG1250; EC 1.1.1.35): SGUI_RS04015 (WP_066636604.1, 723 aa), SGUI_RS06290 (WP_066637679.1, 551 aa), SGUI_RS08305 (WP_066638644.1, 415 aa)
- CaiD, Enoyl-CoA hydratase/carnithine racemase (COG1024; EC 4.2.1.17;EC 4.2.1.149): SGUI_RS04015 (WP_066636604.1, 723 aa), SGUI_RS05340 (WP_066637226.1, 262 aa), SGUI_RS06195 (WP_066637633.1, 266 aa), SGUI_RS08105 (WP_083190573.1, 278 aa), SGUI_RS08565 (WP_066638781.1, 375 aa), SGUI_RS13625 (WP_066641188.1, 266 aa), SGUI_RS13630 (WP_066641189.1, 303 aa), SGUI_RS13640 (WP_066641193.1, 254 aa), SGUI_RS15320 (WP_066641698.1, 267 aa)
- CaiA, Acyl-CoA dehydrogenase (COG1960; EC 1.3.99.-): SGUI_RS03590 (WP_066636391.1, 423 aa), SGUI_RS03860 (WP_066636544.1, 391 aa), SGUI_RS04025 (WP_066636609.1, 382 aa), SGUI_RS05310 (WP_066637212.1, 386 aa), SGUI_RS11045 (WP_237141336.1, 411 aa), SGUI_RS12575 (WP_066640828.1, 633 aa), SGUI_RS13615 (WP_191090917.1, 383 aa), SGUI_RS13620 (WP_066641187.1, 346 aa), SGUI_RS13645 (WP_066641195.1, 351 aa), SGUI_RS13650 (WP_066641197.1, 376 aa), SGUI_RS13920 (WP_066641289.1, 383 aa), SGUI_RS14525 (WP_066641476.1, 680 aa), SGUI_RS15910 (WP_066641895.1, 394 aa)
- AcpP, Acyl carrier protein (COG0236): SGUI_RS00580 (WP_022925579.1, 82 aa)
Not found in this genome: AccB (COG0511), AccC (COG0439), FabA (COG0764)

Pathway or system: Fatty acids biosynthesis.
